Organism: Mus musculus (translated from human by orthology)
Evidence: text mining, prediction, high-throughput screens or automatic expansion of pathway diagrams; not curated as such by hand

Text-mined or predicted regulation:
1. Transcription factors without a cited paper, each regulates transcription of [this gene product]: Cebpa, Ctcf, E2f4, Egr1, Esr1, Ets1, Fos, Foxa1, Gata3, Hnf4a, Runx1 [PAZAR, DoRothEA confidence D]; Hoxa9 [ReMap, DoRothEA confidence D]; Mitf [HOCOMOCO, PAZAR, DoRothEA confidence C]; Srebf1, Srebf2, Usf1 [ENCODE-proximal]

Target: Sc5d
Identifier: O88822
Protein name: Lathosterol oxidase